A KEGG organism pathway
Organism: Xenopus tropicalis (tropical clawed frog) (Eukaryotes > Animals > Amphibians > Anura)
The steps and any description are KEGG's general ones. This genome's genes are matched to them by orthology.

## Reaction sequence 1 (genes listed for only part of it)
1. Heparan sulfate <=> (GlcA)2 (GlcN)1 (GlcNAc)1 (LIdoA)1 (S)4. Heparan sulfate + H2O <=> Heparan sulfate + G13034 (R07811, EC 3.2.1.166, 3.2.1.-). Catalysed by heparanase: hpse (100145320); heparanase 2: hpse2 (100485493).
2. (GlcA)2 (GlcN)1 (GlcNAc)1 (LIdoA)1 (S)4 => (GlcA)2 (GlcN)1 (GlcNAc)1 (LIdoA)1 (S)3. G13034 + H2O <=> G13035 + Sulfate (R07812, EC 3.1.6.13). Catalysed by iduronate 2-sulfatase: ids (100135738).
3. (GlcA)2 (GlcN)1 (GlcNAc)1 (LIdoA)1 (S)3 => (GlcA)2 (GlcN)1 (GlcNAc)1 (S)3. G13035 + H2O <=> G13036 + L-Iduronic acid (R07813, EC 3.2.1.76). Catalysed by L-iduronidase: idua (100488103).
4. (GlcA)2 (GlcN)1 (GlcNAc)1 (S)3 => (GlcA)2 (GlcN)1 (GlcNAc)1 (S)2. G13036 + H2O <=> G13037 + Sulfate (R07814, EC 3.10.1.1). Catalysed by N-sulfoglucosamine sulfohydrolase: sgsh (100145064).
5. (GlcA)2 (GlcN)1 (GlcNAc)1 (S)2 => (GlcA)2 (GlcNAc)2 (S)2. Acetyl-CoA + G13037 <=> CoA + G13038 (R07815, EC 2.3.1.78). Catalysed by heparan-alpha-glucosaminide N-acetyltransferase: hgsnat (100485725), hgsnatl (100496969).
6. (GlcA)2 (GlcNAc)2 (S)2 => (GlcA)2 (GlcNAc)1 (S)2. G13038 + H2O <=> G13039 + N-Acetyl-D-glucosamine (R07816, EC 3.2.1.50). Catalysed by alpha-N-acetylglucosaminidase: naglu (100489327).
7. (GlcA)2 (GlcNAc)1 (S)2 => (GlcA)2 (GlcNAc)1 (S)1. Reaction R07817. No gene is listed for this step.
8. (GlcA)2 (GlcNAc)1 (S)1 => (GlcA)1 (GlcNAc)1 (S)1. G13040 + H2O <=> G09660 + D-Glucuronate (R07818, EC 3.2.1.31). Catalysed by beta-glucuronidase: gusb (100101670).
9. (GlcA)1 (GlcNAc)1 (S)1 => (GlcA)1 (GlcNAc)1. G09660 + H2O <=> G02632 + Sulfate (R07819, EC 3.1.6.14). Catalysed by N-acetylglucosamine-6-sulfatase: gns (100135105).

## Reaction sequence 2 (genes listed for only part of it)
1. Keratan sulfate => (Gal)2 (GlcNAc)2 (S)3. Reaction R07805. No gene is listed for this step.
2. (Gal)2 (GlcNAc)2 (S)3 => (Gal)2 (GlcNAc)2 (S)2. G01945 + H2O <=> G01977 + Sulfate (R07806, EC 3.1.6.4). Catalysed by N-acetylgalactosamine-6-sulfatase: galns (100485376).
3. (Gal)2 (GlcNAc)2 (S)2 => (Gal)1 (GlcNAc)2 (S)2. G01977 + H2O <=> G13073 + D-Galactose (R07807, EC 3.2.1.23). Catalysed by beta-galactosidase: glb1 (548712).
4. (Gal)1 (GlcNAc)2 (S)2 => (Gal)1 (GlcNAc)2 (S)1. G13073 + H2O <=> G13074 + Sulfate (R07808, EC 3.1.6.14). Catalysed by N-acetylglucosamine-6-sulfatase: gns.
5. (Gal)1 (GlcNAc)2 (S)1 => (Gal)1 (GlcNAc)1 (S)1. G13074 + H2O <=> G01391 + N-Acetyl-D-glucosamine (R07809, EC 3.2.1.52). Catalysed by hexosaminidase: hexb (100145770).
* Alternative to steps 4-5: (Gal)1 (GlcNAc)2 (S)2 => (Gal)1 (GlcNAc)1 (S)1. G13073 + H2O <=> G01391 + N-Acetyl-D-glucosamine 6-sulfate (R07810, EC 3.2.1.52). Catalysed by hexosaminidase: hexb.

## Reaction sequence 3 (genes listed for only part of it)
1. Dermatan sulfate => (GalNAc)2 (GlcA)1 (LIdoA)1 (S)3. Reaction R07820. No gene is listed for this step.
2. (GalNAc)2 (GlcA)1 (LIdoA)1 (S)3 => (GalNAc)2 (GlcA)1 (LIdoA)1 (S)2. G13041 + H2O <=> G13042 + Sulfate (R07821, EC 3.1.6.13). Catalysed by iduronate 2-sulfatase: ids.
3. (GalNAc)2 (GlcA)1 (LIdoA)1 (S)2 => (GalNAc)2 (GlcA)1 (S)2. G13042 + H2O <=> G12336 + L-Iduronic acid (R07822, EC 3.2.1.76). Catalysed by L-iduronidase: idua.
4. (GalNAc)2 (GlcA)1 (S)2 => (GalNAc)2 (GlcA)1 (S)1. G12336 + H2O <=> G13043 + Sulfate (R07823, EC 3.1.6.12). Catalysed by arylsulfatase B: arsb (100493013).
5. (GalNAc)2 (GlcA)1 (S)1 => DWA-2. G13043 + H2O <=> DWA-2 + N-Acetylgalactosamine (R07824, EC 3.2.1.35). Catalysed by hyaluronoglucosaminidase: hyal4 (100037890), hyal2 (100144942), spam1 (100486024), hyal1 (100498156).

## Further reactions
* (GalNAc)2 (GlcA)1 (S)2 => DWA-2. G12336 + H2O <=> DWA-2 + N-Acetylgalactosamine 4-sulfate (R07825, EC 3.2.1.35). Catalysed by hyaluronoglucosaminidase: hyal4, hyal2, spam1, hyal1.
* Hyaluronic acid => (GlcA)2 (GlcNAc)2. Hyaluronic acid + H2O <=> Hyaluronic acid + G00526 (R10905, EC 3.2.1.35). Catalysed by hyaluronoglucosaminidase: hyal4, hyal2, spam1, hyal1.
* (GlcA)2 (GlcNAc)2 => (GlcA)1 (GlcNAc)2. G00526 + H2O <=> G00711 + D-Glucuronate (R10830, EC 3.2.1.31). Catalysed by beta-glucuronidase: gusb.

The pathway described above: Glycosaminoglycan degradation - Xenopus tropicalis (tropical clawed frog)
KEGG pathway xtr00531
Class: Metabolism > Glycan biosynthesis and metabolism

## Modules complete in this genome
* Dermatan sulfate degradation (M00076)
* Chondroitin sulfate degradation (M00077)
* Heparan sulfate degradation (M00078)
* Keratan sulfate degradation (M00079)
